Nitrogen metabolism in Thalassospira mesophila JCM 18969
Subsystem of EMBL GEMs Thalassospira mesophila JCM 18969, a genome-scale metabolic model of Thalassospira mesophila JCM 18969. It holds 11 reactions and 12 genes.
The model file names no subsystems; reactions are grouped by the subsystem or pathway that their identifiers have in BiGG, VMH, KEGG or MetaCyc, so a group may be only a fragment of its pathway.

- Allantoin + H2O → Allantoate + H+ in the cytosol. Allantoinase (EC 3.5.2.5), encoded by WP_085579167.1 or WP_085583722.1 or WP_085583776.1.
- ATP + CO2 + Ammonium ⇌ ADP + Carbamoyl phosphate + 2 H+ in the cytosol. Carbamate kinase (EC 2.7.2.2), encoded by WP_085584730.1.
- 2-Oxoglutarate + L-Glutamine + 2 H+ + 2 Reduced ferredoxin → 2 L-Glutamate + 2 Oxidized ferredoxin in the cytosol. L-glutamate ferredoxin oxidoreductase (EC 1.4.7.1), encoded by WP_085579305.1.
- CO2 + 5,10-Methylenetetrahydrofolate + Nicotinamide adenine dinucleotide - reduced + Ammonium → Glycine + Nicotinamide adenine dinucleotide + 5,6,7,8-Tetrahydrofolate in the cytosol. GLYCL 2 (EC 2.1.2.10), encoded by WP_085579429.1 or WP_085584678.1.
- CO2 + H2O ⇌ Carbonic acid in the cytosol. Carboxylic acid dissociation, encoded by WP_085579817.1.
- Nicotinamide adenine dinucleotide - reduced + 2 Nitric oxide + 2 O2 → H+ + Nicotinamide adenine dinucleotide + 2 Nitrate in the cytosol. Nitric oxide dioxygenase (EC 1.14.12.17), encoded by WP_085582245.1.
- 2 H+ + Nitrate + 2 Reduced ferredoxin → H2O + Nitrite + 2 Oxidized ferredoxin in the cytosol. Ferredoxin-nitrate reductase (EC 1.7.7.2), encoded by WP_085586243.1.
- 4 H+ [cytosol] + Nitrate [cytosol] + 2 Ferrocytochrome C [cytosol] → H2O [cytosol] + Nitrite [cytosol] + 2 H+ [periplasm] + 2 Ferricytochrome c [cytosol]. Nitrate reductase (Cytochrome c) periplasmic, no gene assigned.
- Nicotinamide adenine dinucleotide phosphate - reduced + 2 Nitric oxide + 2 O2 → H+ + Nicotinamide adenine dinucleotide phosphate + 2 Nitrate in the cytosol. Nitric oxide dioxygenase (EC 1.14.12.17), encoded by WP_085582245.1.
- Menaquinol 8 [cytosol] + 2 Nitric oxide [periplasm] → Menaquinone 8 [cytosol] + H2O [periplasm] + Nitrous oxide [periplasm]. Nitric Oxide reductase (cytochrome b) periplasmic, encoded by WP_085583628.1.
- 2 H+ + H2O + (-)-Ureidoglycolate → CO2 + Glyoxylate + 2 Ammonium in the cytosol. Ureidoglycolate hydrolase (EC 3.5.3.19), encoded by WP_085579161.1.

Genes: WP_085579167.1, WP_085583722.1, WP_085583776.1, WP_085584730.1, WP_085579305.1, WP_085579429.1, WP_085584678.1, WP_085579817.1, WP_085586243.1, WP_085582245.1, WP_085583628.1, WP_085579161.1